Aminoacyl-tRNA biosynthesis in Brachyspira intermedia (strain ATCC 51140 / PWS/A)
Subsystem of Path2Models BMID000000140318, a genome-scale metabolic model of Brachyspira intermedia (strain ATCC 51140 / PWS/A). It holds 24 reactions and 25 genes.
The model assigns no subsystems; reactions are grouped by the KEGG pathway of their KEGG reaction, so a group may be only a fragment of its pathway. Arrows are two-way because the pipeline did not curate directions.

1. selenophosphate:L-seryl-tRNASec selenium transferase, EC 2.9.1.1
   H(+) + phosphate + L-selenocysteinyl-tRNA(Sec) <-> selenophosphate + L-seryl-tRNA(Sec)  (intracellular)
   Genes: selA [Bint_1350]

2. L-serine:tRNASec ligase (AMP-forming), EC 6.1.1.11
   H(+) + ATP + L-serine + tRNA(Sec) <-> diphosphate(3-) + AMP + L-seryl-tRNA(Sec)  (intracellular)
   Genes: serS [Bint_0227]

3. L-Isoleucine:tRNA(Ile) ligase (AMP-forming), EC 6.1.1.5
   H(+) + diphosphate(3-) + AMP + L-isoleucyl-tRNA(Ile) <-> L-isoleucine zwitterion + ATP + tRNA(Ile)  (intracellular)
   Genes: ileS [Bint_0537]

4. L-Histidine:tRNA(His) ligase (AMP-forming), EC 6.1.1.21
   H(+) + diphosphate(3-) + AMP + L-histidyl-tRNA(His) <-> L-histidine zwitterion + ATP + tRNA(His)  (intracellular)
   Genes: hisS [Bint_1431]

5. L-Phenylalanine:tRNA(Ala) ligase (AMP-forming), EC 6.1.1.20
   H(+) + diphosphate(3-) + AMP + L-phenylalanyl-tRNA(Phe) <-> ATP + tRNA(Phe) + L-phenylalanine  (intracellular)
   Genes: pheT [Bint_1879] or pheS [Bint_1880]

6. L-Arginine:tRNA(Arg) ligase (AMP-forming), EC 6.1.1.19
   2 H(+) + diphosphate(3-) + AMP + Arg-tRNA(Arg) <-> ATP + L-argininium(1+) + tRNA(Arg)  (intracellular)
   Genes: BINT_RS00055 [Bint_0011]

7. L-Cysteine:tRNA(Cys) ligase (AMP-forming), EC 6.1.1.16
   H(+) + ATP + L-cysteine zwitterion + tRNA(Cys) <-> diphosphate(3-) + AMP + L-cysteinyl-tRNA(Cys)  (intracellular)
   Genes: cysS [Bint_2585]

8. glycine:tRNA(Gly) ligase (AMP-forming), EC 6.1.1.14
   H(+) + diphosphate(3-) + AMP + glycyl-tRNA(Gly) <-> glycine + ATP + tRNA(Gly)  (intracellular)
   Genes: glyS [Bint_0588] or BINT_RS10790 [Bint_2189]

9. L-Aspartate:tRNA(Asp) ligase (AMP-forming), EC 6.1.1.12, 6.1.1.23
   ATP + L-aspartate(1-) + tRNA(Asp) <-> diphosphate(3-) + AMP + L-aspartyl-tRNA(Asn)  (intracellular)
   Genes: aspS [Bint_2903]

10. Asp-tRNA(Asn):L-glutamine amido-ligase (ADP-forming), EC 6.3.5.6
   H2O + ATP + L-glutamine zwitterion + L-aspartyl-tRNA(Asn) <-> 2 H(+) + ADP + L-glutamate + Asn-tRNA(Asn) + phosphate  (intracellular)
   Genes: gatC [Bint_1848] or gatA [Bint_2059] or gatB [Bint_2867]

11. Glu-tRNA(Gln):L-glutamine amido-ligase(ADP-forming), EC 6.3.5.7
   H2O + ATP + L-glutamine zwitterion + L-glutamyl-tRNA(Glu) <-> 2 H(+) + ADP + L-glutamate + Gln-tRNA(Gln) + phosphate  (intracellular)
   Genes: gatC [Bint_1848] or gatA [Bint_2059] or gatB [Bint_2867]

12. L-Glutamate:tRNA(Gln) ligase (AMP-forming), EC 6.1.1.24
   H(+) + ATP + tRNA(Gln) + L-glutamate <-> diphosphate(3-) + AMP + L-glutamyl-tRNA(Glu)  (intracellular)
   Genes: gltX [Bint_1094]

13. L-glutamate:tRNA(Glu) ligase (AMP-forming), EC 6.1.1.17, 6.1.1.24
   ATP + L-glutamate + tRNA(Glu) <-> diphosphate(3-) + AMP + L-glutamyl-tRNA(Glu)  (intracellular)
   Genes: gltX [Bint_1094]

14. L-Serine:tRNA(Ser) ligase (AMP-forming), EC 6.1.1.11
   H(+) + diphosphate(3-) + AMP + L-seryl-tRNA(Ser) <-> ATP + L-serine + tRNA(Ser)  (intracellular)
   Genes: serS [Bint_0227]

15. L-Methionine:tRNAMet ligase (AMP-forming), EC 6.1.1.10
   H(+) + diphosphate(3-) + AMP + Met-tRNA(Met) <-> ATP + L-methionine zwitterion + tRNA(Met)  (intracellular)
   Genes: metG [Bint_0257]

16. L-Valine:tRNAVal ligase (AMP-forming), EC 6.1.1.9
   H(+) + diphosphate(3-) + AMP + L-valyl-tRNA(Val) <-> L-valine zwitterion + ATP + tRNA(Val)  (intracellular)
   Genes: BINT_RS08635 [Bint_1749]

17. L-Alanine:tRNA(Ala) ligase (AMP-forming), EC 6.1.1.7
   H(+) + diphosphate(3-) + AMP + Ala-tRNA(Ala) <-> ATP + L-alanine zwitterion + tRNA(Ala)  (intracellular)
   Genes: alaS [Bint_0372]

18. L-Lysine:tRNALys ligase (AMP-forming), EC 6.1.1.6
   H(+) + ATP + L-lysinium(1+) + MNXM95609 <-> diphosphate(3-) + AMP + L-lysyl-tRNA(Lys)  (intracellular)
   Genes: lysS [Bint_2145]

19. L-Leucine:tRNA(Leu) ligase (AMP-forming), EC 6.1.1.4
   H(+) + diphosphate(3-) + AMP + Leu-tRNA(Leu) <-> L-leucine zwitterion + ATP + tRNA(Leu)  (intracellular)
   Genes: leuS [Bint_2423]

20. L-Threonine:tRNA(Thr) ligase (AMP-forming), EC 6.1.1.3
   H(+) + diphosphate(3-) + AMP + L-threonyl-tRNA(Thr) <-> L-threonine zwitterion + ATP + tRNA(Thr)  (intracellular)
   Genes: thrS [Bint_1784]

21. L-Tryptophan -tRNA(Trp) ligase (AMP-forming), EC 6.1.1.2
   H(+) + diphosphate(3-) + AMP + L-tryptophyl-tRNA(Trp) <-> ATP + tRNA(Trp) + L-tryptophan zwitterion  (intracellular)
   Genes: trpS [Bint_1429]

22. L-Tyrosine:tRNA(Tyr) ligase (AMP-forming), EC 6.1.1.1
   H(+) + diphosphate(3-) + AMP + L-tyrosyl-tRNA(Tyr) <-> ATP + L-tyrosine zwitterion + tRNA(Tyr)  (intracellular)
   Genes: tyrS [Bint_1771]

23. L-proline:tRNA(Pro) ligase (AMP-forming), EC 6.1.1.15
   H(+) + diphosphate(3-) + AMP + L-prolyl-tRNA(Pro) <-> L-proline + ATP + tRNA(Pro)  (intracellular)
   Genes: BINT_RS07275 [Bint_1472]

24. 10-Formyltetrahydrofolate:L-methionyl-tRNA N-formyltransferase, EC 2.1.2.9
   (6S)-5,6,7,8-tetrahydrofolate + N-formylmethionyl-tRNA(fMet) <-> 10-formyltetrahydrofolate(2-) + Met-tRNA(Met)  (intracellular)
   Genes: fmt [Bint_1575]